Lipid metabolism > lipid degradation > phospholipase activities
Zostera marina, MapMan bin assignment (PLAZA 5.0)

Identifier: 5.7.2
Parent bin: Lipid metabolism > lipid degradation
Child terms with annotated genes: Lipid metabolism > lipid degradation > phospholipase activities > phospholipase A1 activities (13); Lipid metabolism > lipid degradation > phospholipase activities > phospholipase A2 activities (10); Lipid metabolism > lipid degradation > phospholipase activities > phospholipase C activities (4); Lipid metabolism > lipid degradation > phospholipase activities > phospholipase D activities (9)

Lipid metabolism > lipid degradation > phospholipase activities > phospholipase A1 activities (13):
Zosma01g25980 Zosma01g25990 Zosma01g27760 Zosma02g06190 Zosma03g21450 Zosma04g15890 Zosma05g00410 Zosma05g01320 Zosma05g06260 Zosma05g06270 Zosma05g06480 Zosma05g06620 Zosma06g05320

Lipid metabolism > lipid degradation > phospholipase activities > phospholipase A2 activities (10):
Zosma01g08150 Zosma01g11610 Zosma01g32180 Zosma03g22370 Zosma03g24730 Zosma03g35420 Zosma05g05050 Zosma05g20720 Zosma06g09520 Zosma256g00050

Lipid metabolism > lipid degradation > phospholipase activities > phospholipase C activities (4):
- Zosma02g03920
- Zosma02g07220
- Zosma02g18350
- Zosma06g20290

Lipid metabolism > lipid degradation > phospholipase activities > phospholipase D activities (9):
Zosma03g18670, Zosma02g23610, Zosma03g26110, Zosma01g02410, Zosma01g10860, Zosma01g20090, Zosma05g07840, Zosma01g26570, Zosma05g23870
